beta-Lactam resistance - Pseudosulfitobacter pseudonitzschiae
KEGG pathway spse01501
Organism: Pseudosulfitobacter pseudonitzschiae (Prokaryotes > Bacteria > Alphaproteobacteria > Pseudosulfitobacter)
Genes are placed on KEGG's reference pathway by orthology. The organism may not use every step.
Class: Human Diseases > Drug resistance: antimicrobial

Interactions and regulation (reference wiring, genes placed by orthology)
UDPMurNAc(oyl-L-Ala-D-gamma-Glu-L-Lys-D-Ala-D-Ala) inhibits ampR.
nagZ indirectly inhibits ampR.
opmA activates beta-Lactam antibiotics.
beta-Lactam antibiotics inhibits mrcA, mrdA, ftsI and the complex of mexB group (mexB, mdtC, acrB, bepE) + acrE/mdtA/ttgA + bepC.
SULPSESMR1_04639 [acrR] represses expression of acrE/mdtA/ttgA and mexB group.
blaP inhibits beta-Lactam antibiotics.

Genes
opmA (SULPSESMR1_02967): porin [K08720]
nagZ (SULPSESMR1_01275): beta-hexosaminidase [K01207; EC 3.2.1.52]
ampR (SULPSESMR1_02828): HTH-type transcriptional activator AmpR [K17850]
blaP (SULPSESMR1_02829): beta-lactamase [K17836; EC 3.5.2.6]
SULPSESMR1_04639: putative HTH-type transcriptional regulator [K18136]
acrE (SULPSESMR1_00019): multidrug export protein AcrE [K03585]
mdtA (SULPSESMR1_00513): multidrug resistance protein MdtA [K03585]
ttgA (SULPSESMR1_03824): putative efflux pump periplasmic linker TtgA [K03585]
mdtA (SULPSESMR1_04279): multidrug resistance protein MdtA [K03585]
mexB (SULPSESMR1_00020): multidrug resistance protein MexB [K18138]
mdtC (SULPSESMR1_00512): multidrug resistance protein MdtC [K18138]
acrB (SULPSESMR1_03825): multidrug efflux pump subunit AcrB [K18138]
bepE (SULPSESMR1_04280): efflux pump membrane transporter BepE [K18138]
bepC (SULPSESMR1_02113): outer membrane efflux protein BepC [K12340]
mrcA (SULPSESMR1_01237): penicillin-binding protein 1A [K05366; EC 2.4.99.28, 3.4.16.4]
mrdA (SULPSESMR1_00070): penicillin-binding protein 2 [K05515; EC 3.4.16.4]
ftsI (SULPSESMR1_01950): peptidoglycan synthase FtsI [K03587; EC 3.4.16.4]
